Omega-3 fatty acid metabolism in Ovis aries
Subsystem of 9940 (GEMsforTrophicLevels), a genome-scale metabolic model of Ovis aries. It holds 67 reactions and 56 genes.

- H+ + linolenoyl-CoA + NADPH + O2 => (6Z,9Z,12Z,15Z)-octadecatetraenoyl-CoA + 2 H2O + NADP+ in the cytosol. HMR 2472 (EC 1.14.19.-), encoded by ENSOARG00020014381 or FADS1 or ENSOARG00020017431 or FADS3.
- (6Z,9Z,12Z,15Z)-octadecatetraenoyl-CoA + H+ + malonyl-CoA => 3-keto-eicosa-8,11,14,17-all-cis-tetraenoyl-CoA + CO2 + CoA in the cytosol. HMR_2475 (EC 2.3.1.199), encoded by ELOVL1 or ELOVL7 or ENSOARG00020014877 or ELOVL5 or ELOVL6 or ELOVL2 or ELOVL3. PMID 10970790.
- 3-keto-eicosa-8,11,14,17-all-cis-tetraenoyl-CoA + H+ + NADPH => 3(S)-hydroxy-all-cis-8,11,14,17-eicosatetraenoyl-CoA + NADP+ in the cytosol. HMR_2478 (EC 1.1.1.330), encoded by ENSOARG00020012075 or HSD17B12. PMID 10970790.
- 3(S)-hydroxy-all-cis-8,11,14,17-eicosatetraenoyl-CoA => eicosa-(2E,8Z,11Z,14Z,17Z)-pentaenoyl-CoA + H2O in the cytosol. HMR_2480 (EC 4.2.1.134), encoded by ENSOARG00020000118 or ENSOARG00020004767 or ENSOARG00020005459 or HACD3 or ENSOARG00020009523 or HACD4. PMID 10970790.
- eicosa-(2E,8Z,11Z,14Z,17Z)-pentaenoyl-CoA + H+ + NADPH => (8Z,11Z,14Z,17Z)-eicosatetraenoyl-CoA + NADP+ in the cytosol. HMR_2482 (EC 1.3.1.93), encoded by TECR or TECRL. PMID 10970790.
- (8Z,11Z,14Z,17Z)-eicosatetraenoyl-CoA + H+ + NADPH + O2 => (5Z,8Z,11Z,14Z,17Z)-eicosapentaenoyl-CoA + 2 H2O + NADP+ in the cytosol. HMR 2484 (EC 1.14.19.-), encoded by ENSOARG00020014381 or FADS1 or ENSOARG00020017431 or FADS3.
- (5Z,8Z,11Z,14Z,17Z)-eicosapentaenoyl-CoA + H+ + malonyl-CoA => 3-oxo-docosa-7,10,13,16,19-all-cis-pentaenoyl-CoA + CO2 + CoA in the cytosol. HMR_2486 (EC 2.3.1.199), encoded by ELOVL1 or ELOVL7 or ENSOARG00020014877 or ELOVL5 or ELOVL6 or ELOVL2 or ELOVL3. PMID 10970790.
- 3-oxo-docosa-7,10,13,16,19-all-cis-pentaenoyl-CoA + H+ + NADPH => 3(S)-hydroxy-docosa-7,10,13,16,19-all-cis-pentaenoyl-CoA + NADP+ in the cytosol. HMR_2489 (EC 1.1.1.330), encoded by ENSOARG00020012075 or HSD17B12. PMID 10970790.
- 3(S)-hydroxy-docosa-7,10,13,16,19-all-cis-pentaenoyl-CoA => 2-trans-7,10,13,16,19-all-cis-docosahexaenoyl-CoA + H2O in the cytosol. HMR_2491 (EC 4.2.1.134), encoded by ENSOARG00020000118 or ENSOARG00020004767 or ENSOARG00020005459 or HACD3 or ENSOARG00020009523 or HACD4. PMID 10970790.
- 2-trans-7,10,13,16,19-all-cis-docosahexaenoyl-CoA + H+ + NADPH => (7Z,10Z,13Z,16Z,19Z)-docosapentaenoyl-CoA + NADP+ in the cytosol. HMR_2493 (EC 1.3.1.93), encoded by TECR or TECRL. PMID 10970790.
- (7Z,10Z,13Z,16Z,19Z)-docosapentaenoyl-CoA + H+ + NADPH + O2 => (4Z,7Z,10Z,13Z,16Z,19Z)-docosahexaenoyl-CoA + 2 H2O + NADP+ in the cytosol. HMR 2495, no gene assigned.
- (7Z,10Z,13Z,16Z,19Z)-docosapentaenoyl-CoA + H+ + malonyl-CoA => 3-oxo-tetracosa-9,12,15,18,21-all-cis-pentaenoyl-CoA + CO2 + CoA in the cytosol. HMR_2497 (EC 2.3.1.199), encoded by ELOVL1 or ELOVL7 or ENSOARG00020014877 or ELOVL5 or ELOVL6 or ELOVL2 or ELOVL3. PMID 10970790.
- 3-oxo-tetracosa-9,12,15,18,21-all-cis-pentaenoyl-CoA + H+ + NADPH => 3(S)-hydroxy-tetracosa-9,12,15,18,21-all-cis-pentaenoyl-CoA + NADP+ in the cytosol. HMR_2499 (EC 1.1.1.330), encoded by ENSOARG00020012075 or HSD17B12. PMID 10970790.
- 3(S)-hydroxy-tetracosa-9,12,15,18,21-all-cis-pentaenoyl-CoA => 2-trans-9,12,15,18,21-all-cis-tetracosahexaenoyl-CoA + H2O in the cytosol. HMR_2501 (EC 4.2.1.134), encoded by ENSOARG00020000118 or ENSOARG00020004767 or ENSOARG00020005459 or HACD3 or ENSOARG00020009523 or HACD4. PMID 10970790.
- 2-trans-9,12,15,18,21-all-cis-tetracosahexaenoyl-CoA + H+ + NADPH => (9Z,12Z,15Z,18Z,21Z)-tetracosapentaenoyl-CoA + NADP+ in the cytosol. HMR_2503 (EC 1.3.1.93), encoded by TECR or TECRL. PMID 10970790.
- (9Z,12Z,15Z,18Z,21Z)-tetracosapentaenoyl-CoA + H+ + NADH + O2 => (6Z,9Z,12Z,15Z,18Z,21Z)-tetracosahexaenoyl-CoA + 2 H2O + NAD+ in the cytosol. HMR_2505 (EC 1.14.19.3), encoded by ENSOARG00020014381 or FADS1 or ENSOARG00020017431 or FADS3.
- (8Z,11Z,14Z,17Z)-eicosatetraenoyl-CoA + H+ + malonyl-CoA => 3-oxo-docosa-10,13,16,19-all-cis-tetraenoyl-CoA + CO2 + CoA in the cytosol. HMR_2515 (EC 2.3.1.199), encoded by ELOVL1 or ELOVL7 or ENSOARG00020014877 or ELOVL5 or ELOVL6 or ELOVL2 or ELOVL3. PMID 10970790.
- 3-oxo-docosa-10,13,16,19-all-cis-tetraenoyl-CoA + H+ + NADPH => 3(S)-hydroxy-docosa-10,13,16,19-all-cis-tetraenoyl-CoA + NADP+ in the cytosol. HMR_2516 (EC 1.1.1.330), encoded by ENSOARG00020012075 or HSD17B12. PMID 10970790.
- 3(S)-hydroxy-docosa-10,13,16,19-all-cis-tetraenoyl-CoA => H2O + trans,cis,cis,cis,cis-2,10,13,16,19-docosapentaenoyl-CoA in the cytosol. HMR_2518 (EC 4.2.1.134), encoded by ENSOARG00020000118 or ENSOARG00020004767 or ENSOARG00020005459 or HACD3 or ENSOARG00020009523 or HACD4. PMID 10970790.
- H+ + NADPH + trans,cis,cis,cis,cis-2,10,13,16,19-docosapentaenoyl-CoA => 10,13,16,19-docosatetraenoyl-CoA + NADP+ in the cytosol. HMR_2520 (EC 1.3.1.93), encoded by TECR or TECRL. PMID 10970790.
- 10,13,16,19-docosatetraenoyl-CoA + H+ + malonyl-CoA => 3-oxo-tetracosa-12,15,18,21-all-cis-tetraenoyl-CoA + CO2 + CoA in the cytosol. HMR_2522 (EC 2.3.1.199), encoded by ELOVL1 or ELOVL7 or ENSOARG00020014877 or ELOVL5 or ELOVL6 or ELOVL2 or ELOVL3. PMID 10970790.
- 3-oxo-tetracosa-12,15,18,21-all-cis-tetraenoyl-CoA + H+ + NADPH => 3(S)-hydroxy-tetracosa-12,15,18,21-all-cis-tetraenoyl-CoA + NADP+ in the cytosol. HMR_2524 (EC 1.1.1.330), encoded by ENSOARG00020012075 or HSD17B12. PMID 10970790.
- 3(S)-hydroxy-tetracosa-12,15,18,21-all-cis-tetraenoyl-CoA => H2O + trans,cis,cis,cis,cis-2,12,15,18,21-tetracosapentaenoyl-CoA in the cytosol. HMR_2526 (EC 4.2.1.134), encoded by ENSOARG00020000118 or ENSOARG00020004767 or ENSOARG00020005459 or HACD3 or ENSOARG00020009523 or HACD4. PMID 10970790.
- H+ + NADPH + trans,cis,cis,cis,cis-2,12,15,18,21-tetracosapentaenoyl-CoA => 12,15,18,21-tetracosatetraenoyl-CoA + NADP+ in the cytosol. HMR_2528 (EC 1.3.1.93), encoded by TECR or TECRL. PMID 10970790.
- (6Z,9Z,12Z,15Z,18Z,21Z)-tetracosahexaenoyl-CoA + O2 => delta2-THA-CoA + H2O2 in the peroxisome. HMR_2510 (EC 1.3.3.6), encoded by ACOX1 or ACOX3. PMID 11734209.
- delta2-THA-CoA + H2O => 3-hydroxy-THA-CoA in the peroxisome. HMR_2511 (EC 4.2.1.17), encoded by HADHA and EHHADH and ECI1. PMID 11734209.
- 3-hydroxy-THA-CoA + NAD+ => 3-keto-THA-CoA + H+ + NADH in the peroxisome. HMR_2512 (EC 1.1.1.35, 1.1.1.211), encoded by EHHADH and HSD17B4 and ACAA1. PMID 11734209.
- 3-keto-THA-CoA + CoA => (4Z,7Z,10Z,13Z,16Z,19Z)-docosahexaenoyl-CoA + acetyl-CoA in the peroxisome. HMR_2513 (EC 2.3.1.16), encoded by MYO5B and ACAA1. PMID 11734209.
- H+ + linolenoyl-CoA + malonyl-CoA => 3-oxoeicosa-cis,cis,cis-11,14,17-trienoyl-CoA + CO2 + CoA in the cytosol. Very-Long-Chain 3-Oxoacyl Coenzyme A Synthase (EC 2.3.1.199), encoded by ELOVL1 or ELOVL7 or ENSOARG00020014877 or ELOVL5 or ELOVL6 or ELOVL2 or ELOVL3. PMID 10970790.
- 3-oxoeicosa-cis,cis,cis-11,14,17-trienoyl-CoA + H+ + NADPH => (3S)-hydroxy-eicosa-cis,cis,cis-11,14,17-trienoyl-CoA + NADP+ in the cytosol. Very-Long-Chain 3-Oxoacyl Coenzyme A Reductase (EC 1.1.1.330), encoded by ENSOARG00020012075 or HSD17B12. PMID 10970790.
- (3S)-hydroxy-eicosa-cis,cis,cis-11,14,17-trienoyl-CoA => H2O + trans,cis,cis,cis-2,11,14,17-eicosatetraenoyl-CoA in the cytosol. Very-Long-Chain (3R)-3-Hydroxyacyl Coenzyme A Dehydratase (EC 4.2.1.134), encoded by ENSOARG00020000118 or ENSOARG00020004767 or ENSOARG00020005459 or HACD3 or ENSOARG00020009523 or HACD4. PMID 10970790.
- H+ + NADPH + trans,cis,cis,cis-2,11,14,17-eicosatetraenoyl-CoA => (11Z,14Z,17Z)-eicosatrienoyl-CoA + NADP+ in the cytosol. Very-Long-Chain Enoyl Coenzyme A Reductase (EC 1.3.1.93), encoded by TECR or TECRL. PMID 10970790.
- (11Z,14Z,17Z)-eicosatrienoyl-CoA + H+ + malonyl-CoA => 3-oxo-docosa-13,16,19-all-cis-trienoyl-CoA + CO2 + CoA in the cytosol. Very-Long-Chain 3-Oxoacyl Coenzyme A Synthase (EC 2.3.1.199), encoded by ELOVL1 or ELOVL7 or ENSOARG00020014877 or ELOVL5 or ELOVL6 or ELOVL2 or ELOVL3. PMID 10970790.
- 3-oxo-docosa-13,16,19-all-cis-trienoyl-CoA + H+ + NADPH => 3(S)-hydroxy-docosa-13,16,19-all-cis-trienoyl-CoA + NADP+ in the cytosol. Very-Long-Chain 3-Oxoacyl Coenzyme A Reductase (EC 1.1.1.330), encoded by ENSOARG00020012075 or HSD17B12. PMID 10970790.
- 3(S)-hydroxy-docosa-13,16,19-all-cis-trienoyl-CoA => H2O + trans,cis,cis,cis-2,13,16,19-docosatetraenoyl-CoA in the cytosol. Very-Long-Chain (3R)-3-Hydroxyacyl Coenzyme A Dehydratase (EC 4.2.1.134), encoded by ENSOARG00020000118 or ENSOARG00020004767 or ENSOARG00020005459 or HACD3 or ENSOARG00020009523 or HACD4. PMID 10970790.
- H+ + NADPH + trans,cis,cis,cis-2,13,16,19-docosatetraenoyl-CoA => 13,16,19-docosatrienoyl-CoA + NADP+ in the cytosol. Very-Long-Chain Enoyl Coenzyme A Reductase (EC 1.3.1.93), encoded by TECR or TECRL. PMID 10970790.
- 5(S)-HEPE + H2O <=> 5(S)-HpEPE + 2 H+ in the cytosol. HMR_2545, no gene assigned. PMID 6330066.
- 5(S)-HpEPE <=> H2O + leukotriene A5 in the cytosol. HMR_2549, no gene assigned. PMID 8847485.
- H2O + leukotriene A5 => 5,12-dihydroxy-(6E)-LTB5 in the cytosol. HMR_2550, no gene assigned. PMID 8847485.
- H2O + leukotriene A5 <=> leukotriene B5 in the cytosol. HMR_2551 (EC 3.3.2.6), encoded by LTA4H. PMID 6330066, 6096400.
- H+ + leukotriene B5 + NADPH + O2 => 20-hydroxy-LTB5 + H2O + NADP+ in the cytosol. HMR_2553 (EC 1.14.13.30), encoded by CYP4F21 or ENSOARG00020002924 or ENSOARG00020002976 or ENSOARG00020003031 or ENSOARG00020003101 or ENSOARG00020003149 or ENSOARG00020003197. PMID 8847485.
- GSH + leukotriene A5 <=> leukotriene C5 in the cytosol. HMR_2552 (EC 4.4.1.20), encoded by ENSOARG00020014721. PMID 6096400, 6330066.
- H2O + leukotriene C5 <=> glutamate + leukotriene D5 in the cytosol. HMR_2556 (EC 2.3.2.2), encoded by GGT6 or GGT7 or GGT5 or ENSOARG00020025649. PMID 6096400, 6330066.
- 5(S)-HEPE + NADP+ <=> 5-oxo-EPE + H+ + NADPH in the cytosol. HMR_2546 (EC 1.1.1.184), encoded by ENSOARG00020011942 or ENSOARG00020014533 or ENSOARG00020014594 or ENSOARG00020014679 or ENSOARG00020014737. PMID 8847485.
- 5(S)-HEPE + NADP+ <=> 5-oxo-EPE + H+ + NADPH in the peroxisome. HMR_2548 (EC 1.1.1.184), encoded by ENSOARG00020011942 or ENSOARG00020014533 or ENSOARG00020014594 or ENSOARG00020014679 or ENSOARG00020014737. PMID 8847485.
- H+ + leukotriene B5 + NADPH + O2 => 20-hydroxy-LTB5 + H2O + NADP+ in the endoplasmic reticulum. HMR_2555 (EC 1.14.13.30), encoded by CYP4F21 or ENSOARG00020002924 or ENSOARG00020002976 or ENSOARG00020003031 or ENSOARG00020003101 or ENSOARG00020003149 or ENSOARG00020003197. PMID 8847485.
- EPA + O2 => 15(R)-HpEPE in the cytosol. HMR_2557 (EC 1.14.99.1), encoded by PTGS1 or PTGS2. PMID 11034610.
- 15(R)-HpEPE => 15(S)-HpEPE in the cytosol. HMR 2558, no gene assigned.
- 15(S)-HEPE + H2O <=> 15(S)-HpEPE + 2 H+ in the cytosol. HMR_2559, no gene assigned. PMID 11034610.
- 15(R)-HEPE + H2O <=> 15(R)-HpEPE + 2 H+ in the cytosol. HMR 2560, no gene assigned.
- 5(S),6(S)-epoxy-15(R)-HEPE + H2O => 15-epi-lipoxin B5 in the cytosol. HMR_2562 (EC 3.3.2.9, 3.3.2.10), encoded by EPHX2 or EPHX1. PMID 11034610.
- 5(S),6(S)-epoxy-15(R)-HEPE + H2O => 15-epi-lipoxin A5 in the cytosol. HMR_2563 (EC 3.3.2.9, 3.3.2.10), encoded by EPHX2 or EPHX1. PMID 11034610.
- EPA + O2 => 15(R)-HpEPE in the nucleus. HMR_2566 (EC 1.14.99.1), encoded by PTGS1 or PTGS2. PMID 11034610.
- 15(R)-HEPE + H2O <=> 15(R)-HpEPE + 2 H+ in the nucleus. HMR_2567, no gene assigned.
- EPA + O2 => 15(R)-HpEPE in the endoplasmic reticulum. HMR_2570 (EC 1.14.99.1), encoded by PTGS1 or PTGS2. PMID 11034610.
- 15(R)-HEPE + H2O <=> 15(R)-HpEPE + 2 H+ in the endoplasmic reticulum. HMR 2571, no gene assigned.
- 5(S),6(S)-epoxy-15(R)-HEPE + H2O => 15-epi-lipoxin A5 in the endoplasmic reticulum. HMR_2573 (EC 3.3.2.9, 3.3.2.10), encoded by EPHX2 or EPHX1. PMID 11034610.
- 5(S),6(S)-epoxy-15(R)-HEPE + H2O => 15-epi-lipoxin B5 in the endoplasmic reticulum. HMR_2574 (EC 3.3.2.9, 3.3.2.10), encoded by EPHX2 or EPHX1. PMID 11034610.
- EPA + O2 => 15(R)-HpEPE in the peroxisome. HMR_2576 (EC 1.14.99.1), encoded by PTGS1 or PTGS2. PMID 11034610.
- 15(R)-HEPE + H2O <=> 15(R)-HpEPE + 2 H+ in the peroxisome. HMR_2577, no gene assigned.
- 5(S),6(S)-epoxy-15(R)-HEPE + H2O => 15-epi-lipoxin A5 in the peroxisome. HMR_2579 (EC 3.3.2.9, 3.3.2.10), encoded by EPHX2 or EPHX1. PMID 11034610.
- 5(S),6(S)-epoxy-15(R)-HEPE + H2O => 15-epi-lipoxin B5 in the peroxisome. HMR_2580 (EC 3.3.2.9, 3.3.2.10), encoded by EPHX2 or EPHX1. PMID 11034610.
- EPA + H+ + NADPH + 2 O2 => H2O + NADP+ + PGH3 in the cytosol. Prostaglandin-Endoperoxide Synthase (EC 1.14.99.1), encoded by TBCB or PTGS1 or PTGS2.
- PGH3 <=> prostaglandin E3 in the cytosol. HMR_2583 (EC 5.3.99.3), encoded by ENSOARG00020002004 or ENSOARG00020002335 or PTGES2 or ENSOARG00020015465. PMID 12234478.
- EPA + H+ + NADPH + 2 O2 => H2O + NADP+ + PGH3 in the nucleus. HMR_2582 (EC 1.14.99.1), encoded by TBCB or PTGS1 or PTGS2.
- PGH3 <=> prostaglandin E3 in the nucleus. HMR_2584 (EC 5.3.99.3), encoded by ENSOARG00020002004 or ENSOARG00020002335 or PTGES2 or ENSOARG00020015465. PMID 12234478.
- 5,12,18R-TriHEPE <=> 5,6-epoxy,(18R)-HEPE + H2O in the cytosol. HMR_2587, no gene assigned. PMID 11034610.

Genes: ENSOARG00020014381, FADS1, ENSOARG00020017431, FADS3, ELOVL1, ELOVL7, ENSOARG00020014877, ELOVL5, ELOVL6, ELOVL2, ELOVL3, ENSOARG00020012075, HSD17B12, ENSOARG00020000118, ENSOARG00020004767, ENSOARG00020005459, HACD3, ENSOARG00020009523, HACD4, TECR, TECRL, ACOX1, ACOX3, HADHA, EHHADH, ECI1, HSD17B4, ACAA1, MYO5B, ENSOARG00020011942, ENSOARG00020014533, ENSOARG00020014594, ENSOARG00020014679, ENSOARG00020014737, LTA4H, ENSOARG00020014721, CYP4F21, ENSOARG00020002924, ENSOARG00020002976, ENSOARG00020003031, ENSOARG00020003101, ENSOARG00020003149, ENSOARG00020003197, GGT6, GGT7, GGT5, ENSOARG00020025649, PTGS1, PTGS2, EPHX2, EPHX1, TBCB, ENSOARG00020002004, ENSOARG00020002335, PTGES2, ENSOARG00020015465